DNA damage response > DNA-protein crosslink (DPC) repair > protein component peptidase (WSS1a)
Zoysia japonica ssp. nagirizaki, MapMan bin assignment (PLAZA 5.0)

Identifier: 14.10.2
Parent bin: DNA damage response > DNA-protein crosslink (DPC) repair

Genes assigned to this bin (1):
- Zjn_sc00004.1.g01550.1.sm.mk
